# Photosynthesis > calvin cycle > ribulose-1,5-bisphosphat carboxylase/oxygenase (RuBisCo) activity > RuBisCo regulation

Organism: Physcomitrium patens
Source: MapMan bin assignment (PLAZA 5.0)

Photosynthesis > calvin cycle > ribulose-1,5-bisphosphat carboxylase/oxygenase (RuBisCo) activity > RuBisCo regulation > lysine N-methyltransferase (RbcMT) (2):
LOC112275359, LOC112279922

Photosynthesis > calvin cycle > ribulose-1,5-bisphosphat carboxylase/oxygenase (RuBisCo) activity > RuBisCo regulation > ATP-dependent activase (RCA) (5):
LOC112274662, LOC112286590, LOC112286996, LOC112290569, LOC112292188

Photosynthesis > calvin cycle > ribulose-1,5-bisphosphat carboxylase/oxygenase (RuBisCo) activity > RuBisCo regulation > xylulose-1,5-bisphosphate phosphatase (CbbY) (1):
- Pp3c10_2693

Photosynthesis > calvin cycle > ribulose-1,5-bisphosphat carboxylase/oxygenase (RuBisCo) activity > RuBisCo regulation > carboxy-D-arabinitol-1-phosphatase (CA1PP) (1):
LOC112277504

Photosynthesis > calvin cycle > ribulose-1,5-bisphosphat carboxylase/oxygenase (RuBisCo) activity > RuBisCo regulation > rbcL-mRNA stability factor (MRL1) (3):
LOC112287335 LOC112289737 LOC112285063

Identifier: 1.2.1.3
Parent bin: Photosynthesis > calvin cycle > ribulose-1,5-bisphosphat carboxylase/oxygenase (RuBisCo) activity
Child terms with annotated genes: Photosynthesis > calvin cycle > ribulose-1,5-bisphosphat carboxylase/oxygenase (RuBisCo) activity > RuBisCo regulation > lysine N-methyltransferase (RbcMT) (2); Photosynthesis > calvin cycle > ribulose-1,5-bisphosphat carboxylase/oxygenase (RuBisCo) activity > RuBisCo regulation > ATP-dependent activase (RCA) (5); Photosynthesis > calvin cycle > ribulose-1,5-bisphosphat carboxylase/oxygenase (RuBisCo) activity > RuBisCo regulation > xylulose-1,5-bisphosphate phosphatase (CbbY) (1); Photosynthesis > calvin cycle > ribulose-1,5-bisphosphat carboxylase/oxygenase (RuBisCo) activity > RuBisCo regulation > carboxy-D-arabinitol-1-phosphatase (CA1PP) (1); Photosynthesis > calvin cycle > ribulose-1,5-bisphosphat carboxylase/oxygenase (RuBisCo) activity > RuBisCo regulation > rbcL-mRNA stability factor (MRL1) (3)
